L-threonine biosynthesis in Nicotiana attenuata

Class: Amino-acid biosynthesis. Proteins placed by automatic annotation (unreviewed entries).

Sub-pathway: L-threonine from L-aspartate
Step 1 of 5: aspartate kinase (EC 2.7.2.4). Genes: AK2 (A4A49_18696, A0A314L1J0)
  L-aspartate + ATP = 4-phospho-L-aspartate + ADP [RHEA:23776]
Step 1 of 5: aspartate kinase (EC 2.7.2.4); homoserine dehydrogenase (EC 1.1.1.3). Genes: AKHSDH1_1 (A4A49_28078, A0A1J6L0P9), AKH_1 (A4A49_07431, A0A314L174)
  L-aspartate + ATP = 4-phospho-L-aspartate + ADP [RHEA:23776]
  L-homoserine + NADP(+) = L-aspartate 4-semialdehyde + NADPH + H(+) [RHEA:15761]
Step 2 of 5: aspartate-semialdehyde dehydrogenase (EC 1.2.1.11). Genes: A4A49_18693 (A0A314L1T5)
  L-aspartate 4-semialdehyde + phosphate + NADP(+) = 4-phospho-L-aspartate + NADPH + H(+) [RHEA:24284]
Step 3 of 5: homoserine dehydrogenase (EC 1.1.1.3). Genes: AKH_0 (A4A49_28569, A0A1J6KPM2)
  L-homoserine + NADP(+) = L-aspartate 4-semialdehyde + NADPH + H(+) [RHEA:15761]
Step 4 of 5: homoserine kinase (EC 2.7.1.39). Genes: HSK_2 (A4A49_26551, A0A1J6IFB6), HSK_0 (A4A49_37063, A0A1J6K6N7)
  L-homoserine + ATP = O-phospho-L-homoserine + ADP + H(+) [RHEA:13985]
Step 5 of 5: threonine synthase (EC 4.2.3.1). Genes: THRC_0 (A4A49_31432, A0A1J6IXP3), THRC_2 (A4A49_16107, A0A314KIP5), THRC_1 (A4A49_21487, A0A314L478)
  O-phospho-L-homoserine + H2O = L-threonine + phosphate [RHEA:10840]
